MapMan bin: Protein homeostasis > ubiquitin-proteasome system > ubiquitin-fold protein deconjugation > RUB deconjugation > COP9 signalosome complex > component CSN8
Species: Cenchrus purpureus
Database: MapMan bin assignment (PLAZA 5.0)
Identifier: 19.2.3.3.1.8
Parent bin: Protein homeostasis > ubiquitin-proteasome system > ubiquitin-fold protein deconjugation > RUB deconjugation > COP9 signalosome complex

Genes assigned to this bin (2):
- GWHGAORA023020
- GWHGAORA061655
